# RNA biosynthesis > RNA polymerase II-dependent transcription > upstream transcription pausing

Organism: Capsicum annuum
Source: MapMan bin assignment (PLAZA 5.0)

RNA biosynthesis > RNA polymerase II-dependent transcription > upstream transcription pausing > regulatory protein (BDR) (1):
- CAN.G21.2

Identifier: 15.3.7
Parent bin: RNA biosynthesis > RNA polymerase II-dependent transcription
Child terms with annotated genes: RNA biosynthesis > RNA polymerase II-dependent transcription > upstream transcription pausing > regulatory protein (BDR) (1)
